RNA processing > RNA 3'-end processing > snRNA maturation > DSP snRNA processing complex > component DSP2
Quercus lobata, MapMan bin assignment (PLAZA 5.0)

Identifier: 16.3.2.1.2
Parent bin: RNA processing > RNA 3'-end processing > snRNA maturation > DSP snRNA processing complex

Genes assigned to this bin (1):
- EMB2739 (embryo defective 2739)
